L-glutamate degradation via mesaconate pathway in Carboxydocella thermautotrophica DSM 16521

Class: Amino-acid degradation. Proteins placed by automatic annotation (unreviewed entries).

Sub-pathway: acetate and pyruvate from L-glutamate
Step 1 of 4: methylaspartate mutase (EC 5.4.99.1). Genes: glmE (SAMN02745885_00176, A0A1T4LFD5), glmS (SAMN02745885_00178, A0A1T4LFR6)
  (2S,3S)-3-methyl-L-aspartate = L-glutamate [RHEA:12857]
Step 2 of 4: methylaspartate ammonia-lyase (EC 4.3.1.2). Genes: SAMN02745885_00175 (A0A1T4LF54)
  (2S,3S)-3-methyl-L-aspartate = mesaconate + NH4(+) [RHEA:12829]
